Pathway: Cornified envelope formation - Mesoflavibacter sp. HG96
KEGG pathway mesq04382
Organism: Mesoflavibacter sp. HG96 (Prokaryotes > Bacteria > Bacteroidota > Mesoflavibacter)
Derived from the reference map by orthology, which does not show that the pathway is active here.
Only part of this genome's gene assignments is listed here.
Class: Organismal Systems > Development and regeneration

[Genes]
* C7H62_2355: Histidine ammonia-lyase [K01745; EC 4.3.1.3]
* C7H62_2672: Oxidoreductase, short-chain dehydrogenase\/reductase family [K04708; EC 1.1.1.102]
